EMBL GEMs Longispora albida DSM 44784: Amino Acid Metabolism
Organism: Longispora albida DSM 44784
3 reactions and 5 genes.
The model file names no subsystems; reactions are grouped by the subsystem or pathway that their identifiers have in BiGG, VMH, KEGG or MetaCyc, so a group may be only a fragment of its pathway.

- L-Alanine + H2O + NAD+ => H+ + NADH + Ammonium + Pyruvate in the cytosol. L-alanine dehydrogenase (EC 1.4.1.1), encoded by WP_018353219.1.
- Glyceraldehyde 3-phosphate + L-Glutamine + Alpha-D-Ribose 5-phosphate => L-Glutamate + H+ + 3 H2O + Phosphate + Pyridoxal 5'-phosphate in the cytosol. Pyridoxal-5-phosphate synthase, encoded by WP_040478392.1 and WP_083936930.1.
- N2-Acetyl-L-ornithine + L-Glutamate <=> N-Acetyl-L-glutamate + Ornithine in the cytosol. Ornithine transacetylase (EC 2.3.1.35), encoded by WP_018347984.1 or WP_018350055.1.